A KEGG organism pathway
Organism: Pseudonaja textilis (eastern brown snake) (Eukaryotes > Animals > Reptiles > Squamata)
The steps and any description are KEGG's general ones. This genome's genes are matched to them by orthology.

[Genes]
  SKP1 (113433748): S-phase kinase-associated protein 1 isoform X1 [K03094]
  CSNK2B (113449097): casein kinase II subunit beta [K03115]
  MAX (113441118): protein max isoform X1 [K04453]
  EP300 (113433979): histone acetyltransferase p300 isoform X1 [K04498; EC 2.3.1.48]
  CREBBP (113438919): CREB-binding protein isoform X1 [K04498; EC 2.3.1.48]
  TFDP1 (113440817): transcription factor Dp-1 [K04683]
  HDAC1 (113437613): histone deacetylase 1 [K06067; EC 3.5.1.98]
  HDAC2 (113455314): histone deacetylase 2 [K06067; EC 3.5.1.98]
  UBE2D3 (113434816): ubiquitin-conjugating enzyme E2 D [K06689; EC 2.3.2.23]
  UBE2D2 (113436512): ubiquitin-conjugating enzyme E2 D [K06689; EC 2.3.2.23]
  UBE2D1 (113444642): ubiquitin-conjugating enzyme E2 D [K06689; EC 2.3.2.23]
  BAP1 (113453628): ubiquitin carboxyl-terminal hydrolase BAP1 [K08588; EC 3.4.19.12]
  YY1 (113435001): transcriptional repressor protein YY1 isoform X1 [K09201]
  E2F6 (113432986): transcription factor E2F6 [K09390]
  FOXK2 (113433580): forkhead box protein K2 isoform X1 [K09404]
  FOXK1 (113438971): forkhead box protein K1 [K09404]
  OGT (113446811): UDP-N-acetylglucosamine--peptide N-acetylglucosaminyltransferase 110 kDa subunit isoform X1 [K09667; EC 2.4.1.255]
  KDM2B (113448661): lysine-specific demethylase 2B isoform X1 [K10276; EC 1.14.11.27]
  KDM2A (113448819): lysine-specific demethylase 2A isoform X1 [K10276; EC 1.14.11.27]
  RNF2 (113438057): E3 ubiquitin-protein ligase RING2 [K10695; EC 2.3.2.27]
  RING1 (113454624): E3 ubiquitin-protein ligase RING2-A-like [K10695; EC 2.3.2.27]
  RBBP4 (113437636): histone-binding protein RBBP4 isoform X1 [K10752]
  EZH2 (113437363): histone-lysine N-methyltransferase EZH2 isoform X1 [K11430; EC 2.1.1.356]
  CBX2 (113437042): chromobox protein homolog 2-like [K11451]
  CBX4 (113437039): E3 SUMO-protein ligase CBX4 [K11452; EC 2.3.2.-]
  CBX6 (113433705): chromobox protein homolog 6 isoform X1 [K11453]
  CBX7 (113433725): chromobox protein homolog 7 [K11454]
  CBX8 (113437041): chromobox protein homolog 8 [K11455]
  PHC1 (113444484): polyhomeotic-like protein 1 [K11456]
  113453324: polyhomeotic-like protein 2 [K11457]
  PHC3 (113439776): polyhomeotic-like protein 3 isoform X1 [K11458]
  BMI1 (113440087): polycomb complex protein BMI-1 isoform X1 [K11459]
  113451907: polycomb complex protein BMI-1-like isoform X1 [K11459]
  PCGF2 (113449823): polycomb group RING finger protein 2 isoform X1 [K11460]
  SCMH1 (113437451): polycomb protein SCMH1 isoform X1 [K11461]
  EED (113440423): polycomb protein EED [K11462]
  SUZ12 (113443122): polycomb protein SUZ12 isoform X1 [K11463]
  SCML2 (113445231): sex comb on midleg-like protein 2 [K11465]
  PHF1 (113454193): PHD finger protein 1 isoform X1 [K11467]
  YAF2 (113444370): YY1-associated factor 2 [K11468]
  RYBP (113451056): RING1 and YY1-binding protein [K11469]
  PCGF6 (113439077): polycomb group RING finger protein 6 [K11470]
  ASXL3 (113435439): putative Polycomb group protein ASXL3 [K11471]
  ASXL2 (113441423): putative Polycomb group protein ASXL2 isoform X1 [K11471]
  JARID2 (113435607): protein Jumonji [K11478]
  113434535: aurora kinase C-like [K11479; EC 2.7.11.1]
  AURKB (113450665): aurora kinase C-like [K11479; EC 2.7.11.1]
  MTF2 (113436137): metal-response element-binding transcription factor 2 isoform X1 [K11485]
  PHF19 (113443805): PHD finger protein 19 [K11486]
  PCGF1 (113447146): polycomb group RING finger protein 1 isoform X1 [K11487]
  PCGF3 (113444081): polycomb group RING finger protein 3 isoform X1 [K11488]
  PCGF5 (113442818): polycomb group RING finger protein 5 isoform X1 [K11489]
  CBX3 (113441317): chromobox protein homolog 3 isoform X1 [K11586]
  DCAF7 (113447228): DDB1- and CUL4-associated factor 7 [K11805]
  113451180: DDB1- and CUL4-associated factor 7 [K11805]
  USP7 (113438635): ubiquitin carboxyl-terminal hydrolase 7 [K11838; EC 3.4.19.12]
  USP16 (113436290): ubiquitin carboxyl-terminal hydrolase 16/45 [K11844; EC 3.4.19.12]
  USP45 (113455366): ubiquitin carboxyl-terminal hydrolase 16/45 [K11844; EC 3.4.19.12]
  TEX10 (113437386): pre-rRNA-processing protein IPI1 [K14827]
  WDR5 (113448482): WD repeat-containing protein 5 [K14963]
  HCFC1 (113443292): host cell factor 1 isoform X1 [K14966]
  EZH1 (113447275): histone-lysine N-methyltransferase EZH1 isoform X1 [K17451; EC 2.1.1.356]
  AEBP2 (113444454): zinc finger protein AEBP2 [K17452]
  AUTS2 (113441437): autism susceptibility gene 2 protein [K23214]
  BCOR (113444717): BCL-6 corepressor isoform X1 [K23215]
  MBD5 (113434168): methyl-CpG-binding domain protein 5 isoform X1 [K23219]
  MGA (113442282): MAX gene-associated protein isoform X1 [K23399]
  BCORL1 (113437966): BCL-6 corepressor-like protein 1 [K26199]
  FBRS (113443644): probable fibrosin-1 isoform X1 [K26253]
  EPOP (113442868): elongin BC and Polycomb repressive complex 2-associated protein [K26259]
  LCOR (113436677): ligand-dependent corepressor isoform X1 [K26260]
  SFMBT2 (113450399): scm-like with four MBT domains protein 2 [K26269]
  SFMBT1 (113453221): scm-like with four MBT domains protein 1 [K26269]
  MBD6 (113444879): methyl-CpG-binding domain protein 6 isoform X1 [K26585]

The pathway described above: Polycomb repressive complex - Pseudonaja textilis (eastern brown snake)
KEGG pathway ptex03083
Class: Genetic Information Processing > Chromosome
